Organism: Chenopodium quinoa
Source: MapMan bin assignment (MapMan store resource 546)

Component (2):
aur62007184-ra, aur62018819-ra

Component (2):
aur62028599-ra, aur62032326-ra

MapMan bin: RNA processing > RNA modification > tRNA maturation > tRNA methylation > TRM8-TRM82 tRNA guanine-methyltransferase complex
Identifier: 16.2.4.12.3
Parent bin: RNA processing > RNA modification > tRNA maturation > tRNA methylation
Child terms with annotated genes: RNA processing > RNA modification > tRNA maturation > tRNA methylation > TRM8-TRM82 tRNA guanine-methyltransferase complex > component TRM8 (2); RNA processing > RNA modification > tRNA maturation > tRNA methylation > TRM8-TRM82 tRNA guanine-methyltransferase complex > component TRM82 (2)
